Cationic antimicrobial peptide (CAMP) resistance - Streptobacillus moniliformis
KEGG pathway smf01503
Organism: Streptobacillus moniliformis (Prokaryotes > Bacteria > Fusobacteriota > Streptobacillus)
The steps and any description are KEGG's general ones. This genome's genes are matched to them by orthology.
Only part of this genome's gene assignments is listed here.
Class: Human Diseases > Drug resistance: antimicrobial

Genes:
* Smon_0714: N-acetylmuramoyl-L-alanine amidase [K01448; EC 3.5.1.28]
